Pathway: Tryptophan metabolism - Oligella ureolytica
KEGG pathway oue00380
Organism: Oligella ureolytica (Prokaryotes > Bacteria > Betaproteobacteria > Oligella)
Genes are placed on KEGG's reference pathway by orthology. The organism may not use every step.
Class: Metabolism > Amino acid metabolism

[Reactions]
* 3-Hydroxyanthranilate => Cinnavalininate. 2 3-Hydroxyanthranilate + 4 Oxygen <=> Cinnavalininate + 2 Superoxide + 2 Hydrogen peroxide + 2 H+ (R02670, EC 1.11.1.6). Catalysed by catalase: I6G29_06760.
* 2-Oxoadipate => Glutaryl-CoA. 2-Oxoadipate + CoA + NAD+ <=> Glutaryl-CoA + CO2 + NADH + H+ (R01933, EC 1.2.1.-). Catalysed by dihydrolipoyl dehydrogenase: lpdA (I6G29_00730), lpdA (I6G29_03815), I6G29_09175; 2-oxoglutarate dehydrogenase E2 component (dihydrolipoamide succinyltransferase): odhB (I6G29_03820).
* Glutaryl-CoA => Crotonoyl-CoA. Glutaryl-CoA + Electron-transferring flavoprotein <=> Crotonoyl-CoA + Reduced electron-transferring flavoprotein + CO2 (R02488, EC 1.3.8.6). Catalysed by glutaryl-CoA dehydrogenase: I6G29_06565.
* Crotonoyl-CoA => (S)-3-Hydroxybutanoyl-CoA. (S)-3-Hydroxybutanoyl-CoA <=> Crotonoyl-CoA + H2O (R03026, EC 4.2.1.17). Catalysed by 3-hydroxyacyl-CoA dehydrogenase / enoyl-CoA hydratase / 3-hydroxybutyryl-CoA epimerase / enoyl-CoA isomerase: fadB (I6G29_08565).
* (S)-3-Hydroxybutanoyl-CoA => Acetoacetyl-CoA. (S)-3-Hydroxybutanoyl-CoA + NAD+ <=> Acetoacetyl-CoA + NADH + H+ (R01975, EC 1.1.1.35). Catalysed by 3-hydroxyacyl-CoA dehydrogenase / enoyl-CoA hydratase / 3-hydroxybutyryl-CoA epimerase / enoyl-CoA isomerase: fadB.
* Acetoacetyl-CoA => Acetyl-CoA. 2 Acetyl-CoA <=> CoA + Acetoacetyl-CoA (R00238, EC 2.3.1.9). Catalysed by acetyl-CoA C-acetyltransferase: I6G29_06115, I6G29_07555.
